Organism: Nesterenkonia pannonica DSM 29786, genome GCF_019575955.1 (Actinomycetota); 4 of 8 orthologous groups of one pathway present.

- UbiE, Ubiquinone/menaquinone biosynthesis C-methylase UbiE/MenG (COG2226): K0H76_RS02330 (WP_258934322.1, 137 aa), K0H76_RS06620 (WP_258934881.1, 102 aa)
- CypX, Cytochrome P450 (COG2124; EC 1.14.14.46): K0H76_RS03575 (WP_258934489.1, 280 aa), K0H76_RS03580 (WP_258934490.1, 129 aa), K0H76_RS03585 (WP_258934491.1, 89 aa), K0H76_RS05820 (WP_258934788.1, 160 aa), K0H76_RS15020 (WP_258933485.1, 169 aa)
- BioA, Adenosylmethionine-8-amino-7-oxononanoate aminotransferase (COG0161; EC 2.6.1.62): K0H76_RS04540 (WP_258934626.1, 156 aa)
- BirA2, Biotin-protein ligase (COG0340; EC 6.3.4.15): K0H76_RS17735 (WP_258933864.1, 90 aa), K0H76_RS17740 (WP_258933865.1, 204 aa)
Not found in this genome: BioW (COG1424), BioF (COG0156), BioD (COG0132), BioB (COG0502)

Pathway or system: Biotin biosynthesis.
